Gut microbiome atlas model msp_0111: Lysine degradation
Organism: Faecalimonas umbilicata (metagenomic species pangenome msp_0111)
3 reactions.
The model file names no subsystems; reactions are grouped by the subsystem or pathway that their identifiers have in BiGG, VMH, KEGG or MetaCyc, so a group may be only a fragment of its pathway.

1. L-Lysine carboxy-lyase (rxn00322), EC 4.1.1.18
   L-Lysine + H+ -> CO2 + Cadaverine  (cytosol)

2. 4-Trimethylammoniobutanal:NAD+ 1-oxidoreductase (rxn02350), EC 1.2.1.3, 1.2.1.47
   H2O + NAD + 4-Trimethylammoniobutanal -> NADH + 2 H+ + gamma-butyrobetaine  (cytosol)

3. 5,10-Methylenetetrahydrofolate:glycine hydroxymethyltransferase (rxn02351), EC 2.1.2.1, 4.1.2.-
   Glycine + 4-Trimethylammoniobutanal <-> 3-Hydroxy-N6,N6,N6-trimethyl-L-lysine  (cytosol)